Oxidative phosphorylation in Aspergillus heteromorphus CBS 117.55

Class: Energy metabolism. Proteins placed by automatic annotation (unreviewed entries).

Other members. Genes: BO70DRAFT_312640 (A0A317WPH3), BO70DRAFT_394359 (A0A317WQS1), BO70DRAFT_3722 (A0A317X1D8)
